A KEGG organism pathway
Organism: Nocardioides jishulii (Prokaryotes > Bacteria > Actinomycetota > Nocardioides)
Genes are placed on KEGG's reference pathway by orthology. The organism may not use every step.
Only part of this genome's gene assignments is listed here.

Reactions:
  epsilon-Caprolactone => 6-Hydroxyhexanoic acid. epsilon-Caprolactone + H2O <=> 6-Hydroxyhexanoic acid (R03751, EC 3.1.1.83). Catalysed by epsilon-lactone hydrolase: FCL41_15285.
  5-Carboxy-2-pentenoyl-CoA => (3S)-3-Hydroxyadipyl-CoA. 5-Carboxy-2-pentenoyl-CoA + H2O <=> (3S)-3-Hydroxyadipyl-CoA (R06942, EC 4.2.1.17). Catalysed by enoyl-CoA hydratase: FCL41_11210, FCL41_11960.
  Cyclohexane => Cyclohexanol. Cyclohexane + Oxygen + NADH + H+ <=> Cyclohexanol + NAD+ + H2O (R06945, EC 1.14.15.3). Catalysed by alkane 1-monooxygenase: FCL41_15700.

Name of this pathway: Caprolactam degradation - Nocardioides jishulii
KEGG pathway noi00930
Class: Metabolism > Xenobiotics biodegradation and metabolism
